Organism: Paragemmobacter kunshanensis. Proteins placed by automatic annotation (unreviewed entries).

Member: tRNA-guanosine(34) preQ1 transglycosylase (EC 2.4.2.29). Genes: tgt (G5V65_14590, A0A6M1U9M5)
  7-aminomethyl-7-carbaguanine + guanosine(34) in tRNA = 7-aminomethyl-7-carbaguanosine(34) in tRNA + guanine [RHEA:24104]
Member: S-adenosylmethionine:tRNA ribosyltransferase-isomerase (EC 2.4.99.17). Genes: queA (G5V65_14430, A0A6M1TZF8)
  7-aminomethyl-7-carbaguanosine(34) in tRNA + S-adenosyl-L-methionine = epoxyqueuosine(34) in tRNA + adenine + L-methionine + 2 H(+) [RHEA:32155]
Member: epoxyqueuosine reductase (EC 1.17.99.6). Genes: queG (G5V65_10250, A0A6M1TMP7)
  epoxyqueuosine(34) in tRNA + AH2 = queuosine(34) in tRNA + A + H2O [RHEA:32159]

Pathway: tRNA-queuosine biosynthesis (trna modification) in Paragemmobacter kunshanensis.
